Pathway: Porphyrin metabolism - Luteipulveratus mongoliensis
KEGG pathway lmoi00860
Organism: Luteipulveratus mongoliensis (Prokaryotes > Bacteria > Actinomycetota > Luteipulveratus)
Projected from a reference pathway through KEGG orthologs, so not all of it need apply to this organism.
Class: Metabolism > Metabolism of cofactors and vitamins

[Cobalamin biosynthesis, cobyrinate a,c-diamide => cobalamin (module M00122, complete in this genome)]
1. Cob(II)yrinate a,c diamide => Adenosyl cobyrinate a,c diamide. 2 ATP + 2 Cob(II)yrinate a,c diamide + [Reduced NADPH---hemoprotein reductase] <=> 2 Triphosphate + 2 Adenosyl cobyrinate a,c diamide + [Oxidized NADPH---hemoprotein reductase] (R12184, EC 2.5.1.17). Catalysed by cob(I)alamin adenosyltransferase: VV02_19435; cob(I)alamin adenosyltransferase: VV02_21300.
2. Adenosyl cobyrinate a,c diamide => Adenosyl cobyrinate hexaamide. Adenosyl cobyrinate a,c diamide + 4 L-Glutamine + 4 ATP + 4 H2O <=> Adenosyl cobyrinate hexaamide + 4 L-Glutamate + 4 Orthophosphate + 4 ADP (R05225, EC 6.3.5.10). Catalysed by adenosylcobyric acid synthase: VV02_21260.
3. Adenosyl cobyrinate hexaamide => Adenosyl cobinamide. ATP + Adenosyl cobyrinate hexaamide + (R)-1-Aminopropan-2-ol <=> ADP + Orthophosphate + Adenosyl cobinamide (R07302, EC 6.3.1.10). Catalysed by adenosylcobinamide-phosphate synthase: VV02_21270.
4. Adenosyl cobinamide => Adenosyl cobinamide phosphate. Adenosyl cobinamide + ATP <=> Adenosyl cobinamide phosphate + ADP (R05221, EC 2.7.1.156). Catalysed by adenosylcobinamide kinase / adenosylcobinamide-phosphate guanylyltransferase: VV02_17130. Alternatively: Adenosyl cobinamide + GTP <=> Adenosyl cobinamide phosphate + GDP (R06558, EC 2.7.1.156). Catalysed by adenosylcobinamide kinase / adenosylcobinamide-phosphate guanylyltransferase: VV02_17130.
- Alternative to steps 3-4: Adenosyl cobyrinate hexaamide => Adenosyl cobinamide phosphate. Adenosyl cobyrinate hexaamide + D-1-Aminopropan-2-ol O-phosphate + ATP <=> Adenosyl cobinamide phosphate + ADP + Orthophosphate (R06529, EC 6.3.1.10). Catalysed by adenosylcobinamide-phosphate synthase: VV02_21270.
5. Adenosyl cobinamide phosphate => Adenosine-GDP-cobinamide. Adenosyl cobinamide phosphate + GTP <=> Adenosine-GDP-cobinamide + Diphosphate (R05222, EC 2.7.7.62). Catalysed by adenosylcobinamide kinase / adenosylcobinamide-phosphate guanylyltransferase: VV02_17130.
6. New starting compound: Dimethylbenzimidazole => N1-(5-Phospho-alpha-D-ribosyl)-5,6-dimethylbenzimidazole. Nicotinate D-ribonucleotide + Dimethylbenzimidazole <=> Nicotinate + N1-(5-Phospho-alpha-D-ribosyl)-5,6-dimethylbenzimidazole + H+ (R04148, EC 2.4.2.21). Catalysed by nicotinate-nucleotide--dimethylbenzimidazole phosphoribosyltransferase: VV02_21275.
7. N1-(5-Phospho-alpha-D-ribosyl)-5,6-dimethylbenzimidazole => alpha-Ribazole. N1-(5-Phospho-alpha-D-ribosyl)-5,6-dimethylbenzimidazole + H2O <=> alpha-Ribazole + Orthophosphate (R04594, EC 3.1.3.73). Catalysed by ribonuclease H / adenosylcobalamin/alpha-ribazole phosphatase: VV02_13375.
8. Adenosine-GDP-cobinamide + alpha-Ribazole => Cobamide coenzyme. Cobamide coenzyme + GMP <=> Adenosine-GDP-cobinamide + alpha-Ribazole (R05223, EC 2.7.8.26). Catalysed by adenosylcobinamide-GDP ribazoletransferase: VV02_17135.

[Cobalamin biosynthesis, aerobic, uroporphyrinogen III => precorrin 2 => cobyrinate a,c-diamide (module M00925, partly present)]
1. Uroporphyrinogen III => Precorrin 2. 2 S-Adenosyl-L-methionine + Uroporphyrinogen III <=> 2 S-Adenosyl-L-homocysteine + Precorrin 2 (R03194, EC 2.1.1.107). Catalysed by uroporphyrin-III C-methyltransferase / precorrin-2 dehydrogenase / sirohydrochlorin ferrochelatase: VV02_06095; uroporphyrinogen III methyltransferase / synthase: VV02_22545.
2. Precorrin 2 => Precorrin 3A. S-Adenosyl-L-methionine + Precorrin 2 <=> S-Adenosyl-L-homocysteine + Precorrin 3A + H+ (R03948, EC 2.1.1.130). Catalysed by precorrin-2 C20-methyltransferase / precorrin-3B C17-methyltransferase: VV02_21330.
3. Precorrin 3A => Precorrin 3B. Precorrin 3A + Oxygen + NADH + H+ <=> Precorrin 3B + NAD+ + H2O (R05217, EC 1.14.13.83). Catalysed by precorrin-3B synthase: VV02_21340.
4. Precorrin 3B => Precorrin 4. S-Adenosyl-L-methionine + Precorrin 3B <=> S-Adenosyl-L-homocysteine + Precorrin 4 (R05180, EC 2.1.1.131). Catalysed by precorrin-2 C20-methyltransferase / precorrin-3B C17-methyltransferase: VV02_21330.
5. Precorrin 4 => Precorrin 5. S-Adenosyl-L-methionine + Precorrin 4 <=> S-Adenosyl-L-homocysteine + Precorrin 5 (R05181, EC 2.1.1.133). Catalysed by precorrin-4/cobalt-precorrin-4 C11-methyltransferase: VV02_21315.
6. Precorrin 5 => Precorrin 6X. Precorrin 6X + Acetate + S-Adenosyl-L-homocysteine <=> Precorrin 5 + S-Adenosyl-L-methionine + H2O (R05219, EC 2.1.1.152). Catalysed by precorrin-6A synthase: VV02_21350.
7. Precorrin 6X => Precorrin 6Y. Precorrin 6Y + NADP+ <=> Precorrin 6X + NADPH + H+ (R05150, EC 1.3.1.54). Catalysed by precorrin-6A/cobalt-precorrin-6A reductase: VV02_21265.
8. Precorrin 6Y => Precorrin 8X. 2 S-Adenosyl-L-methionine + Precorrin 6Y <=> 2 S-Adenosyl-L-homocysteine + Precorrin 8X + CO2 (R05149, EC 2.1.1.132). Catalysed by precorrin-6B C5,15-methyltransferase / cobalt-precorrin-6B C5,C15-methyltransferase: VV02_21310.
9. Precorrin 8X <=> Hydrogenobyrinate (R05177, EC 5.4.99.61). Catalysed by precorrin-8X/cobalt-precorrin-8 methylmutase: cobH (VV02_21335).
10. Hydrogenobyrinate => Hydrogenobyrinate a,c diamide. Hydrogenobyrinate + 2 L-Glutamine + 2 ATP + 2 H2O <=> Hydrogenobyrinate a,c diamide + 2 Orthophosphate + 2 L-Glutamate + 2 ADP (R05224, EC 6.3.5.9). Catalysed by cobyrinic acid a,c-diamide synthase: VV02_21295.
11. Hydrogenobyrinate a,c diamide => Cob(II)yrinate a,c diamide. Hydrogenobyrinate a,c diamide + Cobalt ion + ATP + H2O <=> Cob(II)yrinate a,c diamide + Orthophosphate + ADP + H+ (R05227, EC 6.6.1.2). Catalysed by cobaltochelatase CobN: cobN (VV02_21345).

[Heme biosynthesis, plants and bacteria, glutamate => heme (module M00121, partly present)]
1. L-Glutamate => L-Glutamyl-tRNA(Glu). tRNA(Glu) + L-Glutamate + ATP <=> L-Glutamyl-tRNA(Glu) + Diphosphate + AMP (R05578, EC 6.1.1.17). Catalysed by glutamyl-tRNA synthetase: VV02_11465.
2. L-Glutamyl-tRNA(Glu) => (S)-4-Amino-5-oxopentanoate. L-Glutamyl-tRNA(Glu) + NADPH + H+ <=> (S)-4-Amino-5-oxopentanoate + tRNA(Glu) + NADP+ (R04109, EC 1.2.1.70). Catalysed by glutamyl-tRNA reductase: VV02_22555.
3. (S)-4-Amino-5-oxopentanoate => 5-Aminolevulinate. 5-Aminolevulinate <=> (S)-4-Amino-5-oxopentanoate (R02272, EC 5.4.3.8). Catalysed by glutamate-1-semialdehyde 2,1-aminomutase: VV02_22520.
4. 5-Aminolevulinate => Porphobilinogen. 2 5-Aminolevulinate <=> Porphobilinogen + 2 H2O (R00036, EC 4.2.1.24). Catalysed by porphobilinogen synthase: VV02_22540.
5. Porphobilinogen => Hydroxymethylbilane. Reaction R00084. No gene is listed for this step.
6. Hydroxymethylbilane => Uroporphyrinogen III. Hydroxymethylbilane <=> Uroporphyrinogen III + H2O (R03165, EC 4.2.1.75). Catalysed by uroporphyrinogen-III synthase: VV02_06100; uroporphyrinogen III methyltransferase / synthase: VV02_22545.
7. Uroporphyrinogen III => Coproporphyrinogen III. Uroporphyrinogen III <=> Coproporphyrinogen III + 4 CO2 (R03197, EC 4.1.1.37). Catalysed by uroporphyrinogen decarboxylase: VV02_16260.
8. Coproporphyrinogen III => Protoporphyrinogen IX. Reaction R03220 or R06895. No gene is listed for this step.
9. Protoporphyrinogen IX => Protoporphyrin. Protoporphyrinogen IX + 3 Oxygen <=> Protoporphyrin + 3 Hydrogen peroxide (R03222, EC 1.3.3.4). Catalysed by protoporphyrinogen/coproporphyrinogen III oxidase: VV02_16230.
10. Protoporphyrin => Heme. Protoporphyrin + Fe2+ <=> Heme + 2 H+ (R00310, EC 4.98.1.1). Catalysed by protoporphyrin/coproporphyrin ferrochelatase: VV02_16445.

[Heme biosynthesis, bacteria, glutamyl-tRNA => coproporphyrin III => heme (module M00926, partly present)]
1. L-Glutamyl-tRNA(Glu) => (S)-4-Amino-5-oxopentanoate. Reaction R04109 (VV02_22555), as in step 2 of module M00121.
2. (S)-4-Amino-5-oxopentanoate => 5-Aminolevulinate. Reaction R02272 (VV02_22520), as in step 3 of module M00121.
3. 5-Aminolevulinate => Porphobilinogen. Reaction R00036 (VV02_22540), as in step 4 of module M00121.
4. Porphobilinogen => Hydroxymethylbilane. Reaction R00084. No gene is listed for this step.
5. Hydroxymethylbilane => Uroporphyrinogen III. Reaction R03165 (VV02_06100, VV02_22545), as in step 6 of module M00121.
6. Uroporphyrinogen III => Coproporphyrinogen III. Reaction R03197 (VV02_16260), as in step 7 of module M00121.
7. Coproporphyrinogen III => Coproporphyrin III. Coproporphyrinogen III + 3 Oxygen <=> Coproporphyrin III + 3 Hydrogen peroxide (R04178, EC 1.3.3.15). Catalysed by protoporphyrinogen/coproporphyrinogen III oxidase: VV02_16230.
8. Coproporphyrin III => Fe-coproporphyrin III. Fe-coproporphyrin III + 2 H+ <=> Coproporphyrin III + Fe2+ (R11329, EC 4.99.1.9). Catalysed by protoporphyrin/coproporphyrin ferrochelatase: VV02_16445.
9. Fe-coproporphyrin III => Heme. Fe-coproporphyrin III + 2 Hydrogen peroxide <=> Heme + 2 CO2 + 4 H2O (R11522, EC 1.3.98.5). Catalysed by hydrogen peroxide-dependent heme synthase: VV02_16225.

[Siroheme biosynthesis, glutamyl-tRNA => siroheme (module M00846, partly present)]
1. L-Glutamyl-tRNA(Glu) => (S)-4-Amino-5-oxopentanoate. Reaction R04109 (VV02_22555), as in step 2 of module M00121.
2. (S)-4-Amino-5-oxopentanoate => 5-Aminolevulinate. Reaction R02272 (VV02_22520), as in step 3 of module M00121.
3. 5-Aminolevulinate => Porphobilinogen. Reaction R00036 (VV02_22540), as in step 4 of module M00121.
4. Porphobilinogen => Hydroxymethylbilane. Reaction R00084. No gene is listed for this step.
5. Hydroxymethylbilane => Uroporphyrinogen III. Reaction R03165 (VV02_06100, VV02_22545), as in step 6 of module M00121.
6. Uroporphyrinogen III => Precorrin 2. Reaction R03194 (VV02_06095, VV02_22545), as in step 1 of module M00925.
7. Precorrin 2 => Sirohydrochlorin. Precorrin 2 + NAD+ <=> Sirohydrochlorin + NADH + H+ (R03947, EC 1.3.1.76). Catalysed by uroporphyrin-III C-methyltransferase / precorrin-2 dehydrogenase / sirohydrochlorin ferrochelatase: VV02_06095.
8. Sirohydrochlorin => Siroheme. Siroheme + 2 H+ <=> Fe2+ + Sirohydrochlorin (R02864, EC 4.99.1.4). Catalysed by uroporphyrin-III C-methyltransferase / precorrin-2 dehydrogenase / sirohydrochlorin ferrochelatase: VV02_06095.

[Further reactions]
- Cobalt-sirohydrochlorin => Cobalt-factor III. Cobalt-sirohydrochlorin + S-Adenosyl-L-methionine <=> Cobalt-factor III + S-Adenosyl-L-homocysteine (R05808, EC 2.1.1.151). Catalysed by precorrin-2 C20-methyltransferase / precorrin-3B C17-methyltransferase: VV02_21330.
- Cobalt-precorrin 4 => Cobalt-precorrin 5A. Cobalt-precorrin 4 + S-Adenosyl-L-methionine <=> Cobalt-precorrin 5A + S-Adenosyl-L-homocysteine (R05810, EC 2.1.1.271). Catalysed by precorrin-4/cobalt-precorrin-4 C11-methyltransferase: VV02_21315.
- Cobalt-precorrin 6 => Cobalt-dihydro-precorrin 6. Cobalt-precorrin 6 + NADH + H+ <=> Cobalt-dihydro-precorrin 6 + NAD+ (R05812, EC 1.3.1.106). Catalysed by precorrin-6A/cobalt-precorrin-6A reductase: VV02_21265.
- Cobalt-dihydro-precorrin 6 => Cobalt-precorrin 7. Cobalt-dihydro-precorrin 6 + S-Adenosyl-L-methionine <=> Cobalt-precorrin 7 + S-Adenosyl-L-homocysteine + CO2 (R07774, EC 2.1.1.196). Catalysed by precorrin-6B C5,15-methyltransferase / cobalt-precorrin-6B C5,C15-methyltransferase: VV02_21310.
- Cobalt-precorrin 7 => Cobalt-precorrin 8. Cobalt-precorrin 7 + S-Adenosyl-L-methionine <=> Cobalt-precorrin 8 + S-Adenosyl-L-homocysteine (R07775, EC 2.1.1.289). Catalysed by precorrin-6B C5,15-methyltransferase / cobalt-precorrin-6B C5,C15-methyltransferase: VV02_21310.
- Cobalt-precorrin 8 <=> Cobyrinate (R05814, EC 5.4.99.60). Catalysed by precorrin-8X/cobalt-precorrin-8 methylmutase: cobH.
- Cobyrinate => Cob(II)yrinate a,c diamide. Cobyrinate + 2 L-Glutamine + 2 ATP + 2 H2O <=> Cob(II)yrinate a,c diamide + 2 L-Glutamate + 2 ADP + 2 Orthophosphate (R05815, EC 6.3.5.11). Catalysed by cobyrinic acid a,c-diamide synthase: VV02_21295.
- Cob(I)yrinate a,c diamide => Adenosyl cobyrinate a,c diamide. Cob(I)yrinate a,c diamide + ATP <=> Adenosyl cobyrinate a,c diamide + Triphosphate (R05220, EC 2.5.1.17). Catalysed by cob(I)alamin adenosyltransferase: VV02_19435; cob(I)alamin adenosyltransferase: VV02_21300.
- Uroporphyrinogen I => Coproporphyrinogen I. Uroporphyrinogen I <=> Coproporphyrinogen I + 4 CO2 (R04972, EC 4.1.1.37). Catalysed by uroporphyrinogen decarboxylase: VV02_16260.
- Protoporphyrin => Magnesium protoporphyrin. ATP + Protoporphyrin + Magnesium cation + H2O <=> ADP + Orthophosphate + Magnesium protoporphyrin + 2 H+ (R03877, EC 6.6.1.1). Catalysed by magnesium chelatase subunit D: VV02_21305; magnesium chelatase subunit I: VV02_15120.
- Fe2+ => Fe3+. Oxygen + 4 Fe2+ + 4 H+ <=> 4 Fe3+ + 2 H2O (R00078, EC 1.16.3.1). Catalysed by bacterioferritin B: VV02_19855.
- Heme => Heme O. Heme + H2O + trans,trans-Farnesyl diphosphate <=> Heme O + Diphosphate (R07411, EC 2.5.1.141). Catalysed by heme o synthase: VV02_14605.
- Heme O => Heme A. Heme O + H2O + 2 Acceptor <=> Heme A + 2 Reduced acceptor (R07412, EC 1.17.99.9). Catalysed by heme a synthase: VV02_14615.
- Cob(I)alamin => Cobamide coenzyme. ATP + Cob(I)alamin <=> Triphosphate + Cobamide coenzyme (R01492, EC 2.5.1.17). Catalysed by cob(I)alamin adenosyltransferase: VV02_19435; cob(I)alamin adenosyltransferase: VV02_21300.
- Cobinamide => Adenosyl cobinamide. ATP + Cobinamide <=> Triphosphate + Adenosyl cobinamide (R07268, EC 2.5.1.17). Catalysed by cob(I)alamin adenosyltransferase: VV02_19435; cob(I)alamin adenosyltransferase: VV02_21300.

[Modules complete in this genome]
- Cobalamin biosynthesis, cobyrinate a,c-diamide => cobalamin (M00122)
